RNA processing > organelle machinery > RNA modification > C-to-U RNA editing > PPR-type RNA editing factor activities > RNA editing factor (POCO)
Elaeis guineensis, MapMan bin assignment (PLAZA 5.0)

Identifier: 16.11.3.3.4.20
Parent bin: RNA processing > organelle machinery > RNA modification > C-to-U RNA editing > PPR-type RNA editing factor activities

Genes assigned to this bin (3):
- p5.00_sc00466_p0002
- p5.00_sc00189_p0004
- p5.00_sc00094_p0030
